Organism: Cardamine hirsuta
Source: MapMan bin assignment (PLAZA 5.0)

IRE1-bZIP60 pathway (9):
CARHR009290 CARHR029370 CARHR035240 CARHR054960 CARHR107680 CARHR175560 CARHR185570 CARHR189060 CARHR231530

S1P/S2P-bZIP17/28 pathway (6):
CARHR193250, CARHR276170, CARHR227130, CARHR085360, CARHR166770, CARHR136060

MapMan bin: Multi-process regulation > UPR (Unfolded Protein Response) signalling
Identifier: 27.11
Parent bin: Multi-process regulation
Child terms with annotated genes: Multi-process regulation > UPR (Unfolded Protein Response) signalling > IRE1-bZIP60 pathway (9); Multi-process regulation > UPR (Unfolded Protein Response) signalling > S1P/S2P-bZIP17/28 pathway (6)
